Lipids in Lampropedia cohaerens CT6
Subsystem of EMBL GEMs Lampropedia cohaerens CT6, a genome-scale metabolic model of Lampropedia cohaerens CT6. It holds 3 reactions and 2 genes.
The model file names no subsystems; reactions are grouped by the subsystem or pathway that their identifiers have in BiGG, VMH, KEGG or MetaCyc, so a group may be only a fragment of its pathway.

1. Acetyl CoA C acyltransferase  decanoyl CoA, EC 2.3.1.16
   Acetyl-CoA + Decanoyl CoA <=> 3-Oxododecanoyl-CoA + CoA  (cytosol)

2. Acyl CoA dehydrogenase  2 methylbutnoyl CoA, EC 1.3.99.2
   O2 + 2 2-Methylbutanoyl-CoA => 2 H2O + 2 Trans-2-Methylbut-2-enoyl-CoA  (cytosol)
   Genes: WP_046740303.1 or WP_046740834.1

3. Acyl CoA dehydrogenase  decanoyl CoA, EC 1.1.1, 1.3.99.3
   NAD+ + Decanoyl CoA <=> Trans-Dec-2-enoyl-CoA + H+ + NADH  (cytosol)
   Genes: WP_046740834.1

Genes: WP_046740303.1, WP_046740834.1